L-leucine biosynthesis in Streptomyces hawaiiensis

Class: Amino-acid biosynthesis. Proteins placed by automatic annotation (unreviewed entries).

Sub-pathway: L-leucine from 3-methyl-2-oxobutanoate
Step 1 of 4: 2-isopropylmalate synthase (EC 2.3.3.13). Genes: leuA (CEB94_13615, A0A6G5RDX5)
  3-methyl-2-oxobutanoate + acetyl-CoA + H2O = (2S)-2-isopropylmalate + CoA + H(+) [RHEA:21524]
Step 2 of 4: 3-isopropylmalate dehydratase (EC 4.2.1.33). Genes: leuC (CEB94_29085, A0A6G5RJW6), leuD (CEB94_29090, A0A6G5RKV2)
  (2R,3S)-3-isopropylmalate = (2S)-2-isopropylmalate [RHEA:32287]
Step 3 of 4: 3-isopropylmalate dehydrogenase (EC 1.1.1.85). Genes: leuB (CEB94_28890, A0A6G5RJT6)
  (2R,3S)-3-isopropylmalate + NAD(+) = 4-methyl-2-oxopentanoate + CO2 + NADH [RHEA:32271]
Step 4 of 4: branched-chain-amino-acid transaminase (EC 2.6.1.42). Genes: CEB94_28895 (A0A6G5RKS2)
  L-valine + 2-oxoglutarate = 3-methyl-2-oxobutanoate + L-glutamate [RHEA:24813]
  L-isoleucine + 2-oxoglutarate = (S)-3-methyl-2-oxopentanoate + L-glutamate [RHEA:24801]
  L-leucine + 2-oxoglutarate = 4-methyl-2-oxopentanoate + L-glutamate [RHEA:18321]
